Organism: Salvia bowleyana
Source: MapMan bin assignment (PLAZA 5.0)

Genes assigned to this bin (1):
- SalBow1G7001

MapMan bin: Cellular respiration > oxidative phosphorylation > NADH dehydrogenase complex > module Q (electron output) > component NQO6/PSST
Identifier: 2.4.1.2.3
Parent bin: Cellular respiration > oxidative phosphorylation > NADH dehydrogenase complex > module Q (electron output)
